MapMan bin: Phytohormone action > auxin > perception and signal transduction > substrate adaptor of SCF ubiquitin ligase (TIR1/AFB)
Species: Cucumis sativus L.
Database: MapMan bin assignment (PLAZA 5.0)
Identifier: 11.2.2.1
Parent bin: Phytohormone action > auxin > perception and signal transduction

Genes assigned to this bin (5):
CsaV3_3G047850 CsaV3_7G028700 CsaV3_3G047830 CsaV3_6G049730 CsaV3_3G027660
